L-leucine biosynthesis in Methyloversatilis universalis FAM5

Class: Amino-acid biosynthesis. Proteins placed by automatic annotation (unreviewed entries).

Sub-pathway: L-leucine from 3-methyl-2-oxobutanoate
Step 1 of 4: 2-isopropylmalate synthase (EC 2.3.3.13). Genes: leuA (METUNv1_02482, F5RDW6), leuA (METUNv1_03679, F5RH78)
  3-methyl-2-oxobutanoate + acetyl-CoA + H2O = (2S)-2-isopropylmalate + CoA + H(+) [RHEA:21524]
Step 2 of 4: 3-isopropylmalate dehydratase (EC 4.2.1.33). Genes: leuC (METUNv1_02655, F5RED5), leuD (METUNv1_02657, F5RED7)
  (2R,3S)-3-isopropylmalate = (2S)-2-isopropylmalate [RHEA:32287]
Step 3 of 4: 3-isopropylmalate dehydrogenase (EC 1.1.1.85). Genes: leuB (METUNv1_02658, F5RED8)
  (2R,3S)-3-isopropylmalate + NAD(+) = 4-methyl-2-oxopentanoate + CO2 + NADH [RHEA:32271]
Step 4 of 4: branched-chain-amino-acid transaminase (EC 2.6.1.42). Genes: ilvE (METUNv1_00163, F5R7E9)
  L-isoleucine + 2-oxoglutarate = (S)-3-methyl-2-oxopentanoate + L-glutamate [RHEA:24801]
  L-leucine + 2-oxoglutarate = 4-methyl-2-oxopentanoate + L-glutamate [RHEA:18321]
  L-valine + 2-oxoglutarate = 3-methyl-2-oxobutanoate + L-glutamate [RHEA:24813]
